# Arginine and proline metabolism - Histophilus somni 2336
KEGG pathway hsm00330
Organism: Histophilus somni 2336 (Prokaryotes > Bacteria > other Gammaproteobacteria > Histophilus)
Projected from a reference pathway through KEGG orthologs, so not all of it need apply to this organism.
Class: Metabolism > Amino acid metabolism

Proline biosynthesis, glutamate => proline (module M00015, complete in this genome):
Step 1: L-Glutamate => L-Glutamyl 5-phosphate. ATP + L-Glutamate <=> ADP + L-Glutamyl 5-phosphate (R00239, EC 2.7.2.11). Catalysed by glutamate 5-kinase: HSM_0060.
Step 2: L-Glutamyl 5-phosphate => L-Glutamate 5-semialdehyde. L-Glutamate 5-semialdehyde + Orthophosphate + NADP+ <=> L-Glutamyl 5-phosphate + NADPH + H+ (R03313, EC 1.2.1.41). Catalysed by glutamate-5-semialdehyde dehydrogenase: HSM_0733.
Step 3: L-Glutamate 5-semialdehyde <=> (S)-1-Pyrroline-5-carboxylate. L-Glutamate 5-semialdehyde <=> (S)-1-Pyrroline-5-carboxylate + H2O (R03314). Non-enzymatic.
Step 4: (S)-1-Pyrroline-5-carboxylate <=> L-Proline. L-Proline + NADP+ <=> (S)-1-Pyrroline-5-carboxylate + NADPH + H+ (R01251, EC 1.5.1.2). Catalysed by pyrroline-5-carboxylate reductase: HSM_0333.

Further reactions:
(S)-1-Pyrroline-5-carboxylate <=> L-Proline. L-Proline + NAD+ <=> (S)-1-Pyrroline-5-carboxylate + NADH + H+ (R01248, EC 1.5.1.2). Catalysed by pyrroline-5-carboxylate reductase: HSM_0333.
L-Ornithine => Putrescine. L-Ornithine <=> Putrescine + CO2 (R00670, EC 4.1.1.17). Catalysed by ornithine decarboxylase: HSM_0438.
L-1-Pyrroline-3-hydroxy-5-carboxylate => Hydroxyproline. Hydroxyproline + NAD+ <=> L-1-Pyrroline-3-hydroxy-5-carboxylate + NADH + H+ (R03291, EC 1.5.1.2). Catalysed by pyrroline-5-carboxylate reductase: HSM_0333.
L-1-Pyrroline-3-hydroxy-5-carboxylate => Hydroxyproline. Hydroxyproline + NADP+ <=> L-1-Pyrroline-3-hydroxy-5-carboxylate + NADPH + H+ (R03293, EC 1.5.1.2). Catalysed by pyrroline-5-carboxylate reductase: HSM_0333.
L-erythro-4-Hydroxyglutamate => (4R)-4-Hydroxy-2-oxoglutarate. L-erythro-4-Hydroxyglutamate + 2-Oxoglutarate <=> (4R)-4-Hydroxy-2-oxoglutarate + L-Glutamate (R05052, EC 2.6.1.1). Catalysed by aspartate aminotransferase: HSM_1307.

Modules complete in this genome:
Proline biosynthesis, glutamate => proline (M00015)
